Organism: Arabidopsis thaliana

Receptors in cell-cell communication lists:
- CESA4 (Cellulose synthase A catalytic subunit 4 [UDP-forming]): listed by PlantPhoneDB; from STRING
- FLA11 (Fasciclin-like arabinogalactan protein 11): listed by PlantPhoneDB; from STRING
- IREG1 (Solute carrier family 40 member 1): listed by PlantPhoneDB; from orthologs
- IREG2 (Solute carrier family 40 member 2): listed by PlantPhoneDB; from orthologs
- IRX1: listed by PlantPhoneDB; from STRING
- IRX3: listed by PlantPhoneDB; from STRING
- IRX6: listed by PlantPhoneDB; from STRING

Ligand: LAC17
Protein name: Laccase-17